MapMan bin: 4 > 1 > 2 > 6
Species: Solanum tuberosum
Database: MapMan bin assignment (Mercator4 v7, UniTato)
Identifier: 4.1.2.6
Parent bin: Amino acid metabolism > glutamate group amino acid biosynthesis > histidine biosynthesis

Genes assigned to this bin (1):
- Soltu.DM.09G024340
